A KEGG organism pathway
Organism: Dechloromonas aromatica (Prokaryotes > Bacteria > Betaproteobacteria > Dechloromonas)
Projected from a reference pathway through KEGG orthologs, so not all of it need apply to this organism.

Reaction sequence 1 (genes listed for only part of it):
(1) Pyruvate => (R)-2-Methylmalate. Reaction R07399. No gene is listed for this step.
(2) (R)-2-Methylmalate <=> 2-Methylmaleate. (R)-2-Methylmalate <=> 2-Methylmaleate + H2O (R03896, EC 4.2.1.35). Catalysed by 3-isopropylmalate/(R)-2-methylmalate dehydratase large subunit: Daro_0861; 3-isopropylmalate/(R)-2-methylmalate dehydratase small subunit: Daro_0863.
(3) 2-Methylmaleate <=> D-erythro-3-Methylmalate. 2-Methylmaleate + H2O <=> D-erythro-3-Methylmalate (R03898, EC 4.2.1.35). Catalysed by 3-isopropylmalate/(R)-2-methylmalate dehydratase large subunit: Daro_0861; 3-isopropylmalate/(R)-2-methylmalate dehydratase small subunit: Daro_0863.
(4) D-erythro-3-Methylmalate <=> 2-Oxobutanoate. 2-Oxobutanoate + CO2 + NADH + H+ <=> D-erythro-3-Methylmalate + NAD+ (R00994, EC 1.1.1.85). Catalysed by 3-isopropylmalate dehydrogenase: Daro_0864, Daro_3775.

Further reactions:
* Pyruvate => (S)-2-Acetolactate. (S)-2-Acetolactate + CO2 <=> 2 Pyruvate (R00226, EC 2.2.1.6). Catalysed by acetolactate synthase I/II/III large subunit: Daro_1620, Daro_3075; acetolactate synthase I/III small subunit: Daro_1619, Daro_3074.
* Itaconate <=> Itaconyl-CoA. ATP + Itaconate + CoA <=> ADP + Orthophosphate + Itaconyl-CoA (R02404, EC 6.2.1.5). Catalysed by succinyl-CoA synthetase alpha subunit: Daro_3363; succinyl-CoA synthetase beta subunit: Daro_3364.

Name of this pathway: C5-Branched dibasic acid metabolism - Dechloromonas aromatica
KEGG pathway dar00660
Class: Metabolism > Carbohydrate metabolism
